# Vesicle trafficking > post-Golgi trafficking > vesicle tethering > TRAPP-II complex-specific components > component TRS120/VAN4

Organism: Gossypium hirsutum
Source: MapMan bin assignment (PLAZA 5.0)

Genes assigned to this bin (5):
Gohir.A07G030400 Gohir.D06G102200 Gohir.D07G034300 Gohir.A06G100000 Gohir.D07G034250

Identifier: 22.3.4.6.1
Parent bin: Vesicle trafficking > post-Golgi trafficking > vesicle tethering > TRAPP-II complex-specific components
